GMP biosynthesis in Blattabacterium cuenoti STAT

Class: Purine metabolism. Proteins placed by automatic annotation (unreviewed entries).

Sub-pathway: GMP from XMP (L-Gln route)
Step 1 of 1: GMP synthase (glutamine-hydrolyzing) (EC 6.3.5.2). Genes: guaA (STAT_166, A0A224AJM6)
  XMP + L-glutamine + ATP + H2O = GMP + L-glutamate + AMP + diphosphate + 2 H(+) [RHEA:11680]
